# N-Glycan biosynthesis - Phalacrocorax aristotelis (European shag)
KEGG pathway parx00510
Organism: Phalacrocorax aristotelis (European shag) (Eukaryotes > Animals > Birds > other Neoaves)
Derived from the reference map by orthology, which does not show that the pathway is active here.
Only part of this genome's gene assignments is listed here.
Class: Metabolism > Glycan biosynthesis and metabolism

N-glycans or asparagine-linked glycans are major constituents of glycoproteins in eukaryotes. N-glycans are covalently attached to asparagine with the consensus sequence of Asn-X-Ser/Thr by an N-glycosidic bond, GlcNAc b1- Asn. Biosynthesis of N-glycans begins on the cytoplasmic face of the ER membrane with the transferase reaction of UDP-GlcNAc and the lipid-like precursor P-Dol (dolichol phosphate) to generate GlcNAc a1- PP-Dol. After sequential addition of monosaccharides by ALG glycosyltransferases, the N-glycan precursor is attached by the OST (oligosaccharyltransferase) complex to the polypeptide chain that is being synthesized and translocated through the ER membrane. The protein-bound N-glycan precursor is subsequently trimmed, extended, and modified in the ER and Golgi by a complex series of reactions catalyzed by membrane-bound glycosidases and glycosyltransferases. N-glycans thus synthesized are classified into three types: high-mannose type, complex type, and hybrid type. Defects in N-glycan biosynthesis lead to a variety of human diseases known as congenital disorders of glycosylation.

## N-glycan precursor biosynthesis (module M00055, complete in this genome)
(1) Dolichyl phosphate => N-Acetyl-D-glucosaminyldiphosphodolichol. Reaction R05969.
(2) N-Acetyl-D-glucosaminyldiphosphodolichol => N,N'-Chitobiosyldiphosphodolichol. UDP-N-acetyl-D-glucosamine + N-Acetyl-D-glucosaminyldiphosphodolichol <=> UDP + N,N'-Chitobiosyldiphosphodolichol (R05970, EC 2.4.1.141). Catalysed by beta-1,4-N-acetylglucosaminyltransferase: ALG13 (142063222); beta-1,4-N-acetylglucosaminyltransferase: ALG14 (142059384).
(3) N,N'-Chitobiosyldiphosphodolichol => (GlcNAc)2 (Man)1 (PP-Dol)1. GDP-D-mannose + N,N'-Chitobiosyldiphosphodolichol <=> GDP + G00003 (R05972, EC 2.4.1.142). Catalysed by beta-1,4-mannosyltransferase: ALG1 (142062834).
(4) (GlcNAc)2 (Man)1 (PP-Dol)1 => (GlcNAc)2 (Man)2 (PP-Dol)1. GDP-D-mannose + G00003 <=> GDP + G00004 (R05973, EC 2.4.1.132). Catalysed by alpha-1,3/alpha-1,6-mannosyltransferase: ALG2 (142053219).
(5) (GlcNAc)2 (Man)2 (PP-Dol)1 => (GlcNAc)2 (Man)3 (PP-Dol)1. GDP-D-mannose + G00004 <=> GDP + G00005 (R06238, EC 2.4.1.257). Catalysed by alpha-1,3/alpha-1,6-mannosyltransferase: ALG2.
(6) (GlcNAc)2 (Man)3 (PP-Dol)1 => (GlcNAc)2 (Man)4 (PP-Dol)1. G00005 + GDP-D-mannose <=> G10526 + GDP (R06127, EC 2.4.1.131). Catalysed by alpha-1,2-mannosyltransferase: ALG11 (142053952).
(7) (GlcNAc)2 (Man)4 (PP-Dol)1 => (GlcNAc)2 (Man)5 (PP-Dol)1. G10526 + GDP-D-mannose <=> G00006 + GDP (R06128, EC 2.4.1.131). Catalysed by alpha-1,2-mannosyltransferase: ALG11.
(8) (GlcNAc)2 (Man)5 (PP-Dol)1 => (GlcNAc)2 (Man)6 (PP-Dol)1. Dolichyl phosphate D-mannose + G00006 <=> Dolichyl phosphate + G10595 (R06258, EC 2.4.1.258). Catalysed by alpha-1,3-mannosyltransferase: ALG3 (142059884).
(9) (GlcNAc)2 (Man)6 (PP-Dol)1 => (GlcNAc)2 (Man)7 (PP-Dol)1. Dolichyl phosphate D-mannose + G10595 <=> Dolichyl phosphate + G10596 (R06259, EC 2.4.1.259). Catalysed by alpha-1,2-mannosyltransferase: ALG9 (142067619).
(10) (GlcNAc)2 (Man)7 (PP-Dol)1 => (GlcNAc)2 (Man)8 (PP-Dol)1. Dolichyl phosphate D-mannose + G10596 <=> Dolichyl phosphate + G10597 (R06260, EC 2.4.1.260). Catalysed by alpha-1,6-mannosyltransferase: ALG12 (142051775).
(11) (GlcNAc)2 (Man)8 (PP-Dol)1 => (GlcNAc)2 (Man)9 (PP-Dol)1. Dolichyl phosphate D-mannose + G10597 <=> Dolichyl phosphate + G00007 (R06261, EC 2.4.1.261). Catalysed by alpha-1,2-mannosyltransferase: ALG9.
(12) From the substrate of step 1: Dolichyl phosphate => Dolichyl beta-D-glucosyl phosphate. UDP-glucose + Dolichyl phosphate <=> UDP + Dolichyl beta-D-glucosyl phosphate (R01005, EC 2.4.1.117). Catalysed by dolichyl-phosphate beta-glucosyltransferase: ALG5 (142053667).
(13) Dolichyl beta-D-glucosyl phosphate + (GlcNAc)2 (Man)9 (PP-Dol)1 => (Glc)1 (GlcNAc)2 (Man)9 (PP-Dol)1. Dolichyl D-glucosyl phosphate + G00007 <=> Dolichyl phosphate + G10598 (R06262, EC 2.4.1.267). Catalysed by alpha-1,3-glucosyltransferase: ALG6 (142059084).
(14) (Glc)1 (GlcNAc)2 (Man)9 (PP-Dol)1 => (Glc)2 (GlcNAc)2 (Man)9 (PP-Dol)1. Dolichyl D-glucosyl phosphate + G10598 <=> Dolichyl phosphate + G10599 (R06263, EC 2.4.1.265). Catalysed by alpha-1,3-glucosyltransferase: ALG8 (142048105).
(15) (Glc)2 (GlcNAc)2 (Man)9 (PP-Dol)1 => (Glc)3 (GlcNAc)2 (Man)9 (PP-Dol)1. Dolichyl D-glucosyl phosphate + G10599 <=> Dolichyl phosphate + G00008 (R06264, EC 2.4.1.256). Catalysed by alpha-1,2-glucosyltransferase: ALG10 (142051789).

## N-glycan biosynthesis, complex type (module M00075, complete in this genome)
(1) (GlcNAc)3 (Man)5 (Asn)1 => (GlcNAc)3 (Man)3 (Asn)1. G00013 + 2 H2O <=> G00014 + 2 alpha-D-Mannose (R05984, EC 3.2.1.114). Catalysed by alpha-mannosidase II: MAN2A1 (142050584), MAN2A2 (142060561).
(2) (GlcNAc)3 (Man)3 (Asn)1 => (GlcNAc)4 (Man)3 (Asn)1. UDP-N-acetyl-D-glucosamine + G00014 <=> UDP + G00015 (R05985, EC 2.4.1.143). Catalysed by alpha-1,6-mannosyl-glycoprotein beta-1,2-N-acetylglucosaminyltransferase: MGAT2 (142062231).
(3) (GlcNAc)4 (Man)3 (Asn)1 => (GlcNAc)5 (Man)3 (Asn)1. UDP-N-acetyl-D-glucosamine + G00015 <=> UDP + G00019 (R05986, EC 2.4.1.144). Catalysed by beta-1,4-mannosyl-glycoprotein beta-1,4-N-acetylglucosaminyltransferase: MGAT3 (142049676).
(4) From the product of step 2: (GlcNAc)4 (Man)3 (Asn)1 => (GlcNAc)5 (Man)3 (Asn)1. UDP-N-acetyl-D-glucosamine + G00015 <=> UDP + G00020 (R05987, EC 2.4.1.145). Catalysed by alpha-1,3-mannosylglycoprotein beta-1,4-N-acetylglucosaminyltransferase A/B: MGAT4D (142056168), MGAT4A (142057389), MGAT4B (142061542).
(5) (GlcNAc)5 (Man)3 (Asn)1 => (GlcNAc)6 (Man)3 (Asn)1. UDP-N-acetyl-D-glucosamine + G00020 <=> UDP + G00021 (R05991, EC 2.4.1.155). Catalysed by mannosyl alpha-1,6-glycoprotein beta-1,6-N-acetyl-glucosaminyltransferase, isozyme B: MGAT5B (142065171).
(6) (GlcNAc)6 (Man)3 (Asn)1 => (GlcNAc)7 (Man)3 (Asn)1. UDP-N-acetyl-D-glucosamine + G00021 <=> UDP + G00022 (R05992, EC 2.4.1.201). Catalysed by alpha-1,3-mannosylglycoprotein beta-1,4-N-acetylglucosaminyltransferase C: MGAT4C (142062970), 142067351.
(7) From the product of step 2: (GlcNAc)4 (Man)3 (Asn)1 => Core fucose. GDP-L-fucose + G00015 <=> GDP + Core fucose (R05988, EC 2.4.1.68). Catalysed by glycoprotein 6-alpha-L-fucosyltransferase: FUT8 (142062658).
(8) Core fucose => (Gal)2 (GlcNAc)4 (LFuc)1 (Man)3 (Asn)1. 2 UDP-D-galactose + Core fucose <=> 2 UDP + G00017 (R05989, EC 2.4.1.38). Catalysed by beta-1,4-galactosyltransferase 1: B4GALT1 (142049942); beta-1,4-galactosyltransferase 2: B4GALT2 (142059247); beta-1,4-galactosyltransferase 3: B4GALT3 (142048381), 142063274.
(9) (Gal)2 (GlcNAc)4 (LFuc)1 (Man)3 (Asn)1 => DS 3. Reaction R05990.

## N-glycan precursor trimming (module M00073, partly present)
(1) (Glc)3 (GlcNAc)2 (Man)9 (Asn)1 => (Glc)2 (GlcNAc)2 (Man)9 (Asn)1. H2O + G00009 <=> beta-D-Glucose + G00171 (R05979, EC 3.2.1.106). Catalysed by mannosyl-oligosaccharide glucosidase: MOGS (142056834).
(2) (Glc)2 (GlcNAc)2 (Man)9 (Asn)1 => (Glc)1 (GlcNAc)2 (Man)9 (Asn)1. Reaction R05980.
(3) (Glc)1 (GlcNAc)2 (Man)9 (Asn)1 => (GlcNAc)2 (Man)9 (Asn)1. Reaction R05981.
(4) (GlcNAc)2 (Man)9 (Asn)1 => (GlcNAc)2 (Man)8 (Asn)1. H2O + G00011 <=> D-Mannose + G10694 (R06722, EC 3.2.1.209). Catalysed by endoplasmic reticulum Man9GlcNAc2 1,2-alpha-mannosidase: MAN1B1 (142065688).
(5) (GlcNAc)2 (Man)8 (Asn)1 => (GlcNAc)2 (Man)5 (Asn)1. G10694 + 3 H2O <=> G00012 + 3 D-Mannose (R12479, EC 3.2.1.113). Catalysed by mannosyl-oligosaccharide alpha-1,2-mannosidase: MAN1A1 (142054685), MAN1A2 (142063795), MAN1C1 (142066677).

## Further reactions
* (Glc)3 (GlcNAc)2 (Man)9 (PP-Dol)1 + Protein asparagine => Dolichyl diphosphate + (Glc)3 (GlcNAc)2 (Man)9 (Asn)1. Protein asparagine + G00008 <=> Dolichyl diphosphate + G00009 (R05976, EC 2.4.99.18). Catalysed by dolichyl-diphosphooligosaccharide---protein glycosyltransferase subunit 4: OST4 (142054212); dolichyl-diphosphooligosaccharide---protein glycosyltransferase: STT3B (142052741), STT3A (142067662); dolichyl-diphosphooligosaccharide---protein glycosyltransferase subunit 1 (ribophorin I): RPN1 (142058599); dolichyl-diphosphooligosaccharide---protein glycosyltransferase subunit 2 (ribophorin II): RPN2 (142064186); dolichyl-diphosphooligosaccharide---protein glycosyltransferase subunit DAD1/OST2: DAD1 (142067752); dolichyl-diphosphooligosaccharide---protein glycosyltransferase subunit DDOST/WBP1: DDOST (142066566); dolichyl-diphosphooligosaccharide---protein glycosyltransferase subunit MAGT1/TUSC3: TUSC3 (142056502), MAGT1 (142062989); oligosaccharyltransferase complex subunit OSTC: OSTC (142056223); transmembrane protein 258: TMEM258 (142058095); dolichyl-diphosphooligosaccharide--protein glycosyltransferase subunit KCP2: KRTCAP2 (142048258).
* Dolichol => Dolichyl phosphate. CTP + Dolichol <=> CDP + Dolichyl phosphate (R01018, EC 2.7.1.108). Catalysed by dolichol kinase: DOLK (142065878).
* GDP-mannose + Dolichyl phosphate => Dolichyl phosphate D-mannose. GDP-mannose + Dolichyl phosphate <=> GDP + Dolichyl phosphate D-mannose (R01009, EC 2.4.1.83). Catalysed by dolichol phosphate-mannose biosynthesis regulatory protein: DPM2 (142065597); dolichol-phosphate mannosyltransferase subunit 3: DPM3 (142048313).
* Dolichyl diphosphate => Dolichyl phosphate. Dolichyl diphosphate + H2O <=> Dolichyl phosphate + Orthophosphate (R01004, EC 3.6.1.43). Catalysed by dolichyldiphosphatase: DOLPP1 (142065845).
* Polyprenol => Dolichol. Dolichol + NADP+ <=> Polyprenol + NADPH + H+ (R12299, EC 1.3.1.94). Catalysed by 3-oxo-5-alpha-steroid 4-dehydrogenase 3 / polyprenol reductase: SRD5A3 (142056524).
* ditrans,polycis-Polyprenal => Dolichal. Dolichal + NADP+ <=> ditrans,polycis-Polyprenal + NADPH + H+ (R13444, EC 1.3.1.94). Catalysed by 3-oxo-5-alpha-steroid 4-dehydrogenase 3 / polyprenol reductase: SRD5A3.

## Interactions and regulation (reference wiring, genes placed by orthology)
* Key: -> activation, -| inhibition, => induced expression, =| repressed expression, --- binding, -+- dissociation, ..> indirect effect, -/- lost interaction, ... state change.
* MAN1B1 is linked to MAN1A1/MAN1A2/MAN1C1 (relation type not given)

## Other genes on the map
* ST6GAL2 (142056764): beta-galactoside alpha-2,6-sialyltransferase (sialyltransferase 2) [K00779; EC 2.4.3.1]

## Modules complete in this genome
* N-glycan precursor biosynthesis (M00055)
* N-glycosylation by oligosaccharyltransferase (M00072)
* N-glycan biosynthesis, complex type (M00075)
